EMBL GEMs Desulfococcus oleovorans Hxd3: Transport, Inner Membrane
Organism: Desulfococcus oleovorans Hxd3
86 reactions and 19 genes.
The model file names no subsystems; reactions are grouped by the subsystem or pathway that their identifiers have in BiGG, VMH, KEGG or MetaCyc, so a group may be only a fragment of its pathway.

- 1,2-Diacyl-sn-glycerol (ditetradec-7-enoyl, n-C14:1) [periplasm] -> 1,2-Diacyl-sn-glycerol (ditetradec-7-enoyl, n-C14:1) [cytosol]. 1,2 diacylglycerol transport via flipping (periplasm to cytoplasm, n-C14:1), no gene assigned.
- 1,2-Diacyl-sn-glycerol (dihexadec-9-enoyl, n-C16:1) [periplasm] -> 1,2-Diacyl-sn-glycerol (dihexadec-9-enoyl, n-C16:1) [cytosol]. 1,2 diacylglycerol transport via flipping (periplasm to cytoplasm, n-C16:1), no gene assigned.
- 2-octadecanoyl-sn-glycerol 3-phosphate [periplasm] -> 2-octadecanoyl-sn-glycerol 3-phosphate [cytosol]. 2-Acyl-sn-glycero-3-phosphatidate (n-C18:0) transporter via facilitated diffusion (periplasm), no gene assigned.
- 2-Acyl-sn-glycero-3-phosphoethanolamine (n-C12:0) [periplasm] -> 2-Acyl-sn-glycero-3-phosphoethanolamine (n-C12:0) [cytosol]. 2-Acyl-sn-glycero-3-phosphoethanolamine (n-C12:0) transporter via facilitated diffusion (periplasm), no gene assigned.
- 2-Acyl-sn-glycero-3-phosphoethanolamine (n-C14:0) [periplasm] -> 2-Acyl-sn-glycero-3-phosphoethanolamine (n-C14:0) [cytosol]. 2-Acyl-sn-glycero-3-phosphoethanolamine (n-C14:0) transporter via facilitated diffusion (periplasm), no gene assigned.
- 2-Acyl-sn-glycero-3-phosphoethanolamine (n-C14:1) [periplasm] -> 2-Acyl-sn-glycero-3-phosphoethanolamine (n-C14:1) [cytosol]. 2-Acyl-sn-glycero-3-phosphoethanolamine (n-C14:1) transporter via facilitated diffusion (periplasm), no gene assigned.
- 2-Acyl-sn-glycero-3-phosphoethanolamine (n-C16:0) [periplasm] -> 2-Acyl-sn-glycero-3-phosphoethanolamine (n-C16:0) [cytosol]. 2-Acyl-sn-glycero-3-phosphoethanolamine (n-C16:0) transporter via facilitated diffusion (periplasm), no gene assigned.
- 2-Acyl-sn-glycero-3-phosphoethanolamine (n-C16:1) [periplasm] -> 2-Acyl-sn-glycero-3-phosphoethanolamine (n-C16:1) [cytosol]. 2-Acyl-sn-glycero-3-phosphoethanolamine (n-C16:1) transporter via facilitated diffusion (periplasm), no gene assigned.
- 2-Acyl-sn-glycero-3-phosphoethanolamine (n-C18:0) [periplasm] -> 2-Acyl-sn-glycero-3-phosphoethanolamine (n-C18:0) [cytosol]. 2-Acyl-sn-glycero-3-phosphoethanolamine (n-C18:0) transporter via facilitated diffusion (periplasm), no gene assigned.
- 2-Acyl-sn-glycero-3-phosphoethanolamine (n-C18:1) [periplasm] -> 2-Acyl-sn-glycero-3-phosphoethanolamine (n-C18:1) [cytosol]. 2-Acyl-sn-glycero-3-phosphoethanolamine (n-C18:1) transporter via facilitated diffusion (periplasm), no gene assigned.
- 2-Acyl-sn-glycero-3-phosphoglycerol (n-C12:0) [periplasm] -> 2-Acyl-sn-glycero-3-phosphoglycerol (n-C12:0) [cytosol]. 2-Acyl-sn-glycero-3-phosphoglycerol (n-C12:0) transporter via facilitated diffusion (periplasm), no gene assigned.
- 2-Acyl-sn-glycero-3-phosphoglycerol (n-C14:0) [periplasm] -> 2-Acyl-sn-glycero-3-phosphoglycerol (n-C14:0) [cytosol]. 2-Acyl-sn-glycero-3-phosphoglycerol (n-C14:0) transporter via facilitated diffusion (periplasm), no gene assigned.
- 2-Acyl-sn-glycero-3-phosphoglycerol (n-C14:1) [periplasm] -> 2-Acyl-sn-glycero-3-phosphoglycerol (n-C14:1) [cytosol]. 2-Acyl-sn-glycero-3-phosphoglycerol (n-C14:1) transporter via facilitated diffusion (periplasm), no gene assigned.
- 2-Acyl-sn-glycero-3-phosphoglycerol (n-C16:0) [periplasm] -> 2-Acyl-sn-glycero-3-phosphoglycerol (n-C16:0) [cytosol]. 2-Acyl-sn-glycero-3-phosphoglycerol (n-C16:0) transporter via facilitated diffusion (periplasm), no gene assigned.
- 2-Acyl-sn-glycero-3-phosphoglycerol (n-C16:1) [periplasm] -> 2-Acyl-sn-glycero-3-phosphoglycerol (n-C16:1) [cytosol]. 2-Acyl-sn-glycero-3-phosphoglycerol (n-C16:1) transporter via facilitated diffusion (periplasm), no gene assigned.
- 2-Acyl-sn-glycero-3-phosphoglycerol (n-C18:0) [periplasm] -> 2-Acyl-sn-glycero-3-phosphoglycerol (n-C18:0) [cytosol]. 2-Acyl-sn-glycero-3-phosphoglycerol (n-C18:0) transporter via facilitated diffusion (periplasm), no gene assigned.
- 2-Acyl-sn-glycero-3-phosphoglycerol (n-C18:1) [periplasm] -> 2-Acyl-sn-glycero-3-phosphoglycerol (n-C18:1) [cytosol]. 2-Acyl-sn-glycero-3-phosphoglycerol (n-C18:1) transporter via facilitated diffusion (periplasm), no gene assigned.
- Adenine [periplasm] + H+ [periplasm] <-> Adenine [cytosol] + H+ [cytosol]. Adenine transport via proton symport (reversible) (periplasm), encoded by WP_012176582.1.
- 2-Oxoglutarate [periplasm] + H+ [periplasm] <-> 2-Oxoglutarate [cytosol] + H+ [cytosol]. 2-oxoglutarate reversible transport via symport (periplasm), encoded by WP_012174191.1.
- ATP [cytosol] + H2O [cytosol] + D-Alanyl-D-alanine [periplasm] -> ADP [cytosol] + D-Alanyl-D-alanine [cytosol] + H+ [cytosol] + Phosphate [cytosol]. D-alanyl-D-alanine (DalaDala) transport via ABC system (periplasm), no gene assigned.
- Arsenite [cytosol] + Sodium [periplasm] -> Sodium [cytosol] + Arsenite [periplasm]. Arsenite transporter via sodium antiport (periplasm), encoded by WP_012176296.1.
- ATP [cytosol] + H2O [cytosol] + Calcium [periplasm] -> ADP [cytosol] + Calcium [cytosol] + H+ [cytosol] + Phosphate [cytosol]. Calcium transport via ABC system (periplasm) (EC 3.6.3.8), encoded by WP_012176115.1.
- Phosphoenolpyruvate [cytosol] + N,N'-diacetylchitobiose [periplasm] -> Diacetylchitobiose-6-phosphate [cytosol] + Pyruvate [cytosol]. Chitobiose transport via PEP:Pyr PTS (periplasm), encoded by WP_012176112.1.
- CO2 [periplasm] <-> CO2 [cytosol]. CO2 transporter via diffusion (periplasm), spontaneous (no gene).
- L-Carnitine [periplasm] + H+ [periplasm] <-> L-Carnitine [cytosol] + H+ [cytosol]. L-carnitine outward transport (H+ antiport), encoded by WP_012174191.1.
- ATP [cytosol] + H2O [cytosol] + Crotonobetaine [periplasm] -> ADP [cytosol] + Crotonobetaine [cytosol] + H+ [cytosol] + Phosphate [cytosol]. Crotonobetaine transport via ABC system (periplasm), no gene assigned.
- Crotonobetaine [periplasm] + H+ [periplasm] <-> Crotonobetaine [cytosol] + H+ [cytosol]. Cronobetaine outward transport (H+ antiport), encoded by WP_012174191.1.
- Ethanol [periplasm] <-> Ethanol [cytosol]. Ethanol reversible transport via diffusion (periplasm), spontaneous (no gene).
- ATP [cytosol] + Coenzyme A [cytosol] + H+ [periplasm] + Isobutyrate [periplasm] -> AMP [cytosol] + H+ [cytosol] + Diphosphate [cytosol] + Isobutyryl-CoA [cytosol]. Fatty-acid--CoA ligase (isobutanoate transport via vectoral Co-A coupling), no gene assigned.
- Glycine betaine [periplasm] + H+ [periplasm] -> Glycine betaine [cytosol] + H+ [cytosol]. Glycine betaine transport via proton symport (periplasm), encoded by WP_012174191.1.
- Phosphate [cytosol] + Glycerol 3-phosphate [periplasm] -> Glycerol 3-phosphate [cytosol] + Phosphate [periplasm]. Glycerol-3-phosphate : phosphate antiporter (periplasm), no gene assigned.
- Glycerol [cytosol] <-> Glycerol [periplasm]. Glycerol transport via channel (periplasm), spontaneous (no gene).
- H2O [periplasm] <-> H2O [cytosol]. H2O transport via diffusion (periplasm), spontaneous (no gene).
- H+ [periplasm] + Hexanoate (n-C6:0) [periplasm] <-> H+ [cytosol] + Hexanoate (n-C6:0) [cytosol]. Hexanoate transport via proton symport, reversible (periplasm), no gene assigned.
- Hypoxanthine [periplasm] <-> Hypoxanthine [cytosol]. Hypoxanthine transport (periplasm), no gene assigned.
- ATP [cytosol] + H2O [cytosol] + L-Isoleucine [periplasm] -> ADP [cytosol] + H+ [cytosol] + L-Isoleucine [cytosol] + Phosphate [cytosol]. L-isoleucine transport via ABC system (periplasm), encoded by WP_012174261.1 and WP_012174262.1 and WP_012174265.1 and WP_012176425.1 and WP_041280804.1.
- ATP [cytosol] + H2O [cytosol] + KDO(2)-lipid IV(A) [cytosol] -> ADP [cytosol] + H+ [cytosol] + Phosphate [cytosol] + KDO(2)-lipid IV(A) [periplasm]. KDO(2)-lipid IV A transport via ABC system (periplasm), encoded by WP_012176250.1 or WP_012176639.1.
- ATP [cytosol] + H2O [cytosol] + L-Leucine [periplasm] -> ADP [cytosol] + H+ [cytosol] + L-Leucine [cytosol] + Phosphate [cytosol]. L-leucine transport via ABC system (periplasm), encoded by WP_012174261.1 and WP_012174262.1 and WP_012174265.1 and WP_012176425.1 and WP_041280804.1.
- Methanol [periplasm] <-> Methanol [cytosol]. Methanol reversible transport via diffusion (periplasm), spontaneous (no gene).
- ATP [cytosol] + H2O [cytosol] + Methanesulfonate [periplasm] -> ADP [cytosol] + H+ [cytosol] + Methanesulfonate [cytosol] + Phosphate [cytosol]. Methanesulfonate transport via ABC system (periplasm), no gene assigned.
- Potassium [cytosol] + Ammonium [periplasm] -> Ammonium [cytosol] + Potassium [periplasm]. Ammonium transport out via K+ antiport (periplasm), encoded by WP_012173994.1.
- ATP [cytosol] + H2O [cytosol] + 1,2-didodecanoyl-sn-glycerol 3-phosphate [cytosol] -> ADP [cytosol] + H+ [cytosol] + Phosphate [cytosol] + 1,2-didodecanoyl-sn-glycerol 3-phosphate [periplasm]. Phosphatidate transport via ABC system (n-C12:0, periplasm), encoded by WP_012176250.1 or WP_012176639.1 or WP_012176640.1.
- ATP [cytosol] + H2O [cytosol] + 1,2-ditetradecanoyl-sn-glycerol 3-phosphate [cytosol] -> ADP [cytosol] + H+ [cytosol] + Phosphate [cytosol] + 1,2-ditetradecanoyl-sn-glycerol 3-phosphate [periplasm]. Phosphatidate transport via ABC system (n-C14:0, periplasm), encoded by WP_012176250.1 or WP_012176639.1 or WP_012176640.1.
- ATP [cytosol] + H2O [cytosol] + 1,2-ditetradec-7-enoyl-sn-glycerol 3-phosphate [cytosol] -> ADP [cytosol] + H+ [cytosol] + Phosphate [cytosol] + 1,2-ditetradec-7-enoyl-sn-glycerol 3-phosphate [periplasm]. Phosphatidate transport via ABC system (n-C14:1, periplasm), encoded by WP_012176250.1 or WP_012176639.1 or WP_012176640.1.
- ATP [cytosol] + H2O [cytosol] + 1,2-dihexadecanoyl-sn-glycerol 3-phosphate [cytosol] -> ADP [cytosol] + H+ [cytosol] + Phosphate [cytosol] + 1,2-dihexadecanoyl-sn-glycerol 3-phosphate [periplasm]. Phosphatidate transport via ABC system (n-C16:0, periplasm), encoded by WP_012176250.1 or WP_012176639.1 or WP_012176640.1.
- ATP [cytosol] + H2O [cytosol] + 1,2-dihexadec-9-enoyl-sn-glycerol 3-phosphate [cytosol] -> ADP [cytosol] + H+ [cytosol] + Phosphate [cytosol] + 1,2-dihexadec-9-enoyl-sn-glycerol 3-phosphate [periplasm]. Phosphatidate transport via ABC system (n-C16:1, periplasm), encoded by WP_012176250.1 or WP_012176639.1 or WP_012176640.1.
- ATP [cytosol] + H2O [cytosol] + 1,2-dioctadec-11-enoyl-sn-glycerol 3-phosphate [cytosol] -> ADP [cytosol] + H+ [cytosol] + Phosphate [cytosol] + 1,2-dioctadec-11-enoyl-sn-glycerol 3-phosphate [periplasm]. Phosphatidate transport via ABC system (n-C18:1, periplasm), encoded by WP_012176250.1 or WP_012176639.1 or WP_012176640.1.
- H+ [periplasm] + Phenylacetaldehyde [periplasm] <-> H+ [cytosol] + Phenylacetaldehyde [cytosol]. Phenylacetaldehyde reversible transport via proton symport (periplasm), no gene assigned.
- ATP [cytosol] + H2O [cytosol] + Phosphatidylethanolamine (didodecanoyl, n-C12:0) [cytosol] -> ADP [cytosol] + H+ [cytosol] + Phosphate [cytosol] + Phosphatidylethanolamine (didodecanoyl, n-C12:0) [periplasm]. Phosphatidylethanolamine transport via ABC system (n-C12:0, periplasm), encoded by WP_012176250.1 or WP_012176639.1 or WP_012176640.1.
- ATP [cytosol] + H2O [cytosol] + Phosphatidylethanolamine (ditetradecanoyl, n-C14:0) [cytosol] -> ADP [cytosol] + H+ [cytosol] + Phosphate [cytosol] + Phosphatidylethanolamine (ditetradecanoyl, n-C14:0) [periplasm]. Phosphatidylethanolamine transport via ABC system (n-C14:0, periplasm), encoded by WP_012176250.1 or WP_012176639.1 or WP_012176640.1.
- ATP [cytosol] + H2O [cytosol] + Phosphatidylethanolamine (ditetradec-7-enoyl, n-C14:1) [cytosol] -> ADP [cytosol] + H+ [cytosol] + Phosphate [cytosol] + Phosphatidylethanolamine (ditetradec-7-enoyl, n-C14:1) [periplasm]. Phosphatidylethanolamine transport via ABC system (n-C14:1, periplasm), encoded by WP_012176250.1 or WP_012176639.1 or WP_012176640.1.
- ATP [cytosol] + H2O [cytosol] + Phosphatidylethanolamine (dihexadecanoyl, n-C16:0) [cytosol] -> ADP [cytosol] + H+ [cytosol] + Phosphate [cytosol] + Phosphatidylethanolamine (dihexadecanoyl, n-C16:0) [periplasm]. Phosphatidylethanolamine transport via ABC system (n-C16:0, periplasm), encoded by WP_012176250.1 or WP_012176639.1 or WP_012176640.1.
- ATP [cytosol] + H2O [cytosol] + Phosphatidylethanolamine (dihexadec-9enoyl, n-C16:1) [cytosol] -> ADP [cytosol] + H+ [cytosol] + Phosphate [cytosol] + Phosphatidylethanolamine (dihexadec-9enoyl, n-C16:1) [periplasm]. Phosphatidylethanolamine transport via ABC system (n-C16:1, periplasm), encoded by WP_012176250.1 or WP_012176639.1 or WP_012176640.1.
- ATP [cytosol] + H2O [cytosol] + Phosphatidylethanolamine (dioctadecanoyl, n-C18:0) [cytosol] -> ADP [cytosol] + H+ [cytosol] + Phosphate [cytosol] + Phosphatidylethanolamine (dioctadecanoyl, n-C18:0) [periplasm]. Phosphatidylethanolamine transport via ABC system (n-C18:0, periplasm), encoded by WP_012176250.1 or WP_012176639.1 or WP_012176640.1.
- ATP [cytosol] + H2O [cytosol] + Phosphatidylethanolamine (dioctadec-11-enoyl, n-C18:1) [cytosol] -> ADP [cytosol] + H+ [cytosol] + Phosphate [cytosol] + Phosphatidylethanolamine (dioctadec-11-enoyl, n-C18:1) [periplasm]. Phosphatidylethanolamine transport via ABC system (n-C18:1, periplasm), encoded by WP_012176250.1 or WP_012176639.1 or WP_012176640.1.
- ATP [cytosol] + H2O [cytosol] + Phosphatidylglycerol (didodecanoyl, n-C12:0) [cytosol] -> ADP [cytosol] + H+ [cytosol] + Phosphate [cytosol] + Phosphatidylglycerol (didodecanoyl, n-C12:0) [periplasm]. Phosphatidylglycerol transport via ABC system (n-C12:0, periplasm), encoded by WP_012176250.1 or WP_012176639.1 or WP_012176640.1.
- ATP [cytosol] + H2O [cytosol] + Phosphatidylglycerol (ditetradecanoyl, n-C14:0) [cytosol] -> ADP [cytosol] + H+ [cytosol] + Phosphate [cytosol] + Phosphatidylglycerol (ditetradecanoyl, n-C14:0) [periplasm]. Phosphatidylglycerol transport via ABC system (n-C14:0, periplasm), encoded by WP_012176250.1 or WP_012176639.1 or WP_012176640.1.
- ATP [cytosol] + H2O [cytosol] + Phosphatidylglycerol (ditetradec-7-enoyl, n-C14:1) [cytosol] -> ADP [cytosol] + H+ [cytosol] + Phosphate [cytosol] + Phosphatidylglycerol (ditetradec-7-enoyl, n-C14:1) [periplasm]. Phosphatidylglycerol transport via ABC system (n-C14:1, periplasm), encoded by WP_012176250.1 or WP_012176639.1 or WP_012176640.1.
- ATP [cytosol] + H2O [cytosol] + Phosphatidylglycerol (dihexadecanoyl, n-C16:0) [cytosol] -> ADP [cytosol] + H+ [cytosol] + Phosphate [cytosol] + Phosphatidylglycerol (dihexadecanoyl, n-C16:0) [periplasm]. Phosphatidylglycerol transport via ABC system (n-C16:0, periplasm), encoded by WP_012176250.1 or WP_012176639.1 or WP_012176640.1.
- ATP [cytosol] + H2O [cytosol] + Phosphatidylglycerol (dihexadec-9-enoyl, n-C16:1) [cytosol] -> ADP [cytosol] + H+ [cytosol] + Phosphate [cytosol] + Phosphatidylglycerol (dihexadec-9-enoyl, n-C16:1) [periplasm]. Phosphatidylglycerol transport via ABC system (n-C16:1, periplasm), encoded by WP_012176250.1 or WP_012176639.1 or WP_012176640.1.
- ATP [cytosol] + H2O [cytosol] + Phosphatidylglycerol (dioctadecanoyl, n-C18:0) [cytosol] -> ADP [cytosol] + H+ [cytosol] + Phosphate [cytosol] + Phosphatidylglycerol (dioctadecanoyl, n-C18:0) [periplasm]. Phosphatidylglycerol transport via ABC system (n-C18:0, periplasm), encoded by WP_012176250.1 or WP_012176639.1 or WP_012176640.1.
- ATP [cytosol] + H2O [cytosol] + Phosphatidylglycerol (dioctadec-11-enoyl, n-C18:1) [cytosol] -> ADP [cytosol] + H+ [cytosol] + Phosphate [cytosol] + Phosphatidylglycerol (dioctadec-11-enoyl, n-C18:1) [periplasm]. Phosphatidylglycerol transport via ABC system (n-C18:1, periplasm), encoded by WP_012176250.1 or WP_012176639.1 or WP_012176640.1.
- ATP [cytosol] + H2O [cytosol] + Phosphatidylglycerophosphate (didodecanoyl, n-C12:0) [cytosol] -> ADP [cytosol] + H+ [cytosol] + Phosphate [cytosol] + Phosphatidylglycerophosphate (didodecanoyl, n-C12:0) [periplasm]. Phosphatidylglycerophosphate transport via ABC system (n-C12:0, periplasm), encoded by WP_012176250.1 or WP_012176639.1 or WP_012176640.1.
- ATP [cytosol] + H2O [cytosol] + Phosphatidylglycerophosphate (ditetradecanoyl, n-C14:0) [cytosol] -> ADP [cytosol] + H+ [cytosol] + Phosphate [cytosol] + Phosphatidylglycerophosphate (ditetradecanoyl, n-C14:0) [periplasm]. Phosphatidylglycerophosphate transport via ABC system (n-C14:0, periplasm), encoded by WP_012176250.1 or WP_012176639.1 or WP_012176640.1.
- ATP [cytosol] + H2O [cytosol] + Phosphatidylglycerophosphate (ditetradec-7-enoyl, n-C14:1) [cytosol] -> ADP [cytosol] + H+ [cytosol] + Phosphate [cytosol] + Phosphatidylglycerophosphate (ditetradec-7-enoyl, n-C14:1) [periplasm]. Phosphatidylglycerophosphate transport via ABC system (n-C14:1, periplasm), encoded by WP_012176250.1 or WP_012176639.1 or WP_012176640.1.
- ATP [cytosol] + H2O [cytosol] + Phosphatidylglycerophosphate (dihexadecanoyl, n-C16:0) [cytosol] -> ADP [cytosol] + H+ [cytosol] + Phosphate [cytosol] + Phosphatidylglycerophosphate (dihexadecanoyl, n-C16:0) [periplasm]. Phosphatidylglycerophosphate transport via ABC system (n-C16:0, periplasm), encoded by WP_012176250.1 or WP_012176639.1 or WP_012176640.1.
- ATP [cytosol] + H2O [cytosol] + Phosphatidylglycerophosphate (dihexadec-9-enoyl, n-C16:1) [cytosol] -> ADP [cytosol] + H+ [cytosol] + Phosphate [cytosol] + Phosphatidylglycerophosphate (dihexadec-9-enoyl, n-C16:1) [periplasm]. Phosphatidylglycerophosphate transport via ABC system (n-C16:1, periplasm), encoded by WP_012176250.1 or WP_012176639.1 or WP_012176640.1.
- ATP [cytosol] + H2O [cytosol] + Phosphatidylglycerophosphate (dioctadecanoyl, n-C18:0) [cytosol] -> ADP [cytosol] + H+ [cytosol] + Phosphate [cytosol] + Phosphatidylglycerophosphate (dioctadecanoyl, n-C18:0) [periplasm]. Phosphatidylglycerophosphate transport via ABC system (n-C18:0, periplasm), encoded by WP_012176250.1 or WP_012176639.1 or WP_012176640.1.
- ATP [cytosol] + H2O [cytosol] + Phosphatidylglycerophosphate (dioctadec-11-enoyl, n-C18:1) [cytosol] -> ADP [cytosol] + H+ [cytosol] + Phosphate [cytosol] + Phosphatidylglycerophosphate (dioctadec-11-enoyl, n-C18:1) [periplasm]. Phosphatidylglycerophosphate transport via ABC system (n-C18:1, periplasm), encoded by WP_012176250.1 or WP_012176639.1 or WP_012176640.1.
- H2O [cytosol] + Diphosphate [cytosol] -> 2 Phosphate [cytosol] + H+ [periplasm]. Inorganic diphosphatase (one proton translocation) (periplasm) (EC 3.6.1.1), encoded by WP_012176234.1.
- Sodium [periplasm] + Propionate (n-C3:0) [periplasm] -> Sodium [cytosol] + Propionate (n-C3:0) [cytosol]. Na+/Propionate symporter (periplasm), no gene assigned.
- H+ [periplasm] + Phenylpropanoate [periplasm] <-> H+ [cytosol] + Phenylpropanoate [cytosol]. 3-phenylpropionate transport via proton symport, reversible (periplasm), encoded by WP_012176090.1.
- H+ [periplasm] + L-Proline [periplasm] <-> H+ [cytosol] + L-Proline [cytosol]. L-proline reversible transport via proton symport (periplasm), encoded by WP_012174191.1.
- ATP [cytosol] + H2O [cytosol] + Salmochelin-S4 [cytosol] -> ADP [cytosol] + H+ [cytosol] + Phosphate [cytosol] + Salmochelin-S4 [periplasm]. Salmochelin S4 transport via ABC system periplasm, no gene assigned.
- H+ [periplasm] + Shikimate [periplasm] -> H+ [cytosol] + Shikimate [cytosol]. Shikimate transport in via proton symport (periplasm), no gene assigned.
- D-tartrate [periplasm] <-> D-tartrate [cytosol]. D Tartrate facilitated transport periplasm, no gene assigned.
- H+ [periplasm] + 4-Hydroxybenzoate [periplasm] <-> 4-Hydroxybenzoate [cytosol] + H+ [cytosol]. UHBZ1t LPAREN pp RPAREN, no gene assigned.
- ATP [cytosol] + H2O [cytosol] + L-Valine [periplasm] -> ADP [cytosol] + H+ [cytosol] + Phosphate [cytosol] + L-Valine [cytosol]. L-valine transport via ABC system (periplasm), encoded by WP_012174261.1 and WP_012174262.1 and WP_012174265.1 and WP_012176425.1 and WP_041280804.1.
- H+ [periplasm] + Arsenate [periplasm] <-> Arsenate [cytosol] + H+ [cytosol]. Arsenate reversible transport via symport (periplasm), no gene assigned.
- Arsenate [cytosol] + Sodium [periplasm] -> Sodium [cytosol] + Arsenate [periplasm]. Arsenate transporter via sodium antiport (periplasm), encoded by WP_012176296.1.
- D-Carnitine [periplasm] + H+ [periplasm] <-> D-Carnitine [cytosol] + H+ [cytosol]. D-carnitine outward transport (H+ antiport), encoded by WP_012174191.1.
- D-Carnitine [cytosol] + L-Carnitine [periplasm] -> L-Carnitine [cytosol] + D-Carnitine [periplasm]. L-carnitine/D-carnitine antiporter (periplasm), no gene assigned.
- ATP [cytosol] + Reduced glutathione [cytosol] + H2O [cytosol] -> ADP [cytosol] + H+ [cytosol] + Phosphate [cytosol] + Reduced glutathione [periplasm]. Glutathione export via ABC system (cytoplasm to periplasm), encoded by WP_012176640.1.
- ATP [cytosol] + H2O [cytosol] + Reduced glutathione [periplasm] -> ADP [cytosol] + Reduced glutathione [cytosol] + H+ [cytosol] + Phosphate [cytosol]. Reduced glutathione via ABC system (periplasm), no gene assigned.
- H+ [cytosol] + Indole [cytosol] -> H+ [periplasm] + Indole [periplasm]. Indole transport via proton symport, irreversible (periplasm), encoded by WP_012176308.1 or (WP_012176308.1 and WP_012176309.1) or (WP_012176308.1 and WP_012176309.1 and WP_083766512.1).
- H+ [periplasm] + Indole [periplasm] <-> H+ [cytosol] + Indole [cytosol]. Indole transport via proton symport, reversible (periplasm), no gene assigned.